Oxidative phosphorylation in Aquibium carbonis

Class: Energy metabolism. Proteins placed by automatic annotation (unreviewed entries).

Member: cytochrome-c oxidase (EC 7.1.1.9). Genes: ccoN (EJC49_18705, A0A3S0AQT3), ctaD (EJC49_22980, A0A429YNT6), ctaD (EJC49_03130, A0A429Z2H4)
  4 Fe(II)-[cytochrome c] + O2 + 8 H(+)(in) = 4 Fe(III)-[cytochrome c] + 2 H2O + 4 H(+)(out) [RHEA:11436]
Other members. Genes: ccoP (EJC49_18720, A0A3R9Y5W4)
